Lipoprotein biosynthesis (diacylglyceryl transfer) in Zobellella denitrificans

Class: Protein modification. Proteins placed by automatic annotation (unreviewed entries).

Member: phosphatidylglycerol--prolipoprotein diacylglyceryl transferase (EC 2.5.1.145). Genes: lgt (AN401_02540, A0A231N0W4)
  L-cysteinyl-[prolipoprotein] + a 1,2-diacyl-sn-glycero-3-phospho-(1'-sn-glycerol) = an S-1,2-diacyl-sn-glyceryl-L-cysteinyl-[prolipoprotein] + sn-glycerol 1-phosphate + H(+) [RHEA:56712]
